A KEGG organism pathway
Organism: Tetrahymena thermophila (Eukaryotes > Protists > Alveolates > Ciliates)
Derived from the reference map by orthology, which does not show that the pathway is active here.

Genes:
- rnl_b_2 (TepyoMr50): large subunit ribosomal RNA [K01982]
- rns_b (TepyoMr49): small subunit ribosomal RNA [K26193]
- rnl_b_1 (TepyoMr47): large subunit ribosomal RNA [K26194]
- TTHERM_00522630: 40S ribosomal protein S0 [K02998]
- TTHERM_00193740: 40S ribosomal protein S2, putative [K02981]
- TTHERM_01151500: 40S ribosomal protein S3 [K02985]
- TTHERM_00047480: 40S ribosomal protein S3a [K02984]
- TTHERM_00149300: 40S ribosomal protein S4 [K02987]
- TTHERM_01386050: 40S ribosomal protein S5 [K02989]
- TTHERM_00149798: 40S ribosomal protein S6 [K02991]
- TTHERM_00471090: 40S ribosomal protein S7 [K02993]
- TTHERM_00434020: 40S ribosomal protein S8-2 [K02995]
- TTHERM_01151600: 40S ribosomal protein S8-2 [K02995]
- TTHERM_00434070: ribosomal protein S9 component of cytosolic 80S ribosome and 40S small subunit [K02997]
- TTHERM_01128560: 40S ribosomal protein S10, putative [K02947]
- TTHERM_01109770: 40S ribosomal protein S11, putative [K02949]
- TTHERM_00161060: 40S ribosomal protein S12 [K02951]
- TTHERM_00773330: 40S ribosomal protein S13 [K02953]
- TTHERM_00765300: 40S ribosomal protein S14 [K02955]
- TTHERM_00266390: 40S ribosomal protein S15 [K02958]
- TTHERM_00454080: hypothetical protein [K02957]
- TTHERM_00706300: ribosomal protein S9 [K02960]
- TTHERM_00762890: 40S ribosomal protein S17 [K02962]
- TTHERM_00131110: 40S ribosomal protein S18, putative [K02964]
- TTHERM_00823670: 40S ribosomal protein S19 [K02966]
- TTHERM_00992760: 40S ribosomal protein S20 [K02969]
- TTHERM_00434040: 40S ribosomal protein S23 [K02973]
- TTHERM_00467660: 40S ribosomal protein S24 [K02974]
- TTHERM_00686220: S25 ribosomal protein [K02975]
- TTHERM_00463490: hypothetical protein [K02976]
- TTHERM_01043090: 40S ribosomal protein S27 [K02978]
- TTHERM_00686150: ubiquitin-40S ribosomal protein S27a [K02977]
- TTHERM_00105330: 40S ribosomal protein S28e, putative [K02979]
- TTHERM_00037090: 40S ribosomal protein S29 [K02980]
- TTHERM_00526450: 40S ribosomal protein S30 [K02983]
- TTHERM_01113100: receptor of activated kinase C 1A, component of 40S small ribosomal subunit [K14753]
- TTHERM_00535550: ribosomal protein S6 [K02990]
- TTHERM_00157810: 30S ribosomal protein S15 [K02956]
- TTHERM_00585250: 30S ribosomal protein S17 [K02961]
- TTHERM_00013070: ribosomal death-associated protein [K17408]
- TTHERM_00221170: hypothetical protein [K17411]
- TTHERM_00497880: 60S ribosomal protein L3, putative [K02925]
- TTHERM_00333210: 60S ribosomal protein L4 [K02930]
- TTHERM_00736480: 60S ribosomal protein L5 [K02932]
- TTHERM_00136120: 60S ribosomal protein L6 [K02934]
- TTHERM_00721150: 60S ribosomal protein L7 [K02937]
- TTHERM_00971930: 60S ribosomal protein L7 [K02937]
- TTHERM_00773340: 60S ribosomal L7Ae-like protein [K02936]
- TTHERM_00716240: 60S ribosomal protein L2/L8 [K02938]
- TTHERM_01142730: 60S ribosomal protein L9 [K02940]
- TTHERM_01053000: 60S ribosomal protein L10 [K02866]
- TTHERM_00577240: 50S ribosomal protein L1P [K02865]
- TTHERM_00829380: 60S ribosomal protein L11 [K02868]
- TTHERM_00028740: ribosomal protein L11, amine-terminal domain protein [K02870]
- TTHERM_00578640: 60S ribosomal protein L13 [K02873]
- TTHERM_00732640: 60S ribosomal protein L13/L16 [K02872]
- TTHERM_00697490: 60S ribosomal protein L14 [K02875]
- TTHERM_01289110: 60S ribosomal protein L15 [K02877]
- TTHERM_000339809: 60S ribosomal protein L17 [K02880]
- TTHERM_00339810: hypothetical protein [K02880]
- TTHERM_000338239: 60S ribosomal protein L18 [K02883]
- TTHERM_00494140: 60S ribosomal protein L18 [K02883]
- TTHERM_00476670: 60S ribosomal protein L18a [K02882]
- TTHERM_00444510: ribosomal protein L19 [K02885]
- TTHERM_00666540: 60S ribosomal protein L21 [K02889]
- TTHERM_00227270: 60S ribosomal protein L22, putative [K02891]
- TTHERM_00297140: 60S ribosomal protein L23 [K02894]
- TTHERM_00134940: 60S ribosomal protein L23a [K02893]
- TTHERM_00476640: 60S ribosomal protein L24 [K02896]
- TTHERM_00558070: 60S ribosomal protein L24 [K02896]
- TTHERM_00382350: 60S ribosomal protein L26 [K02898]
- TTHERM_00780960: 60S ribosomal protein L27 [K02901]
- TTHERM_00488340: 60S ribosomal protein L18 [K02900]
- TTHERM_00487140: 60S ribosomal protein L28 [K02903]
- TTHERM_00682940: 60S ribosomal protein L29 [K02905]
- TTHERM_00943010: 60S ribosomal protein L31, putative [K02910]
- TTHERM_00085180: 60S ribosomal protein L32 [K02912]
- TTHERM_00149630: 60S ribosomal protein L34 [K02915]
- TTHERM_00561680: ribosomal protein L35 [K02918]
- TTHERM_01129660: 60S ribosomal protein L36 [K02920]
- TTHERM_01068180: 60S ribosomal protein L37 [K02922]
- TTHERM_00075670: 60S ribosomal protein L37a [K02921]
- TTHERM_00812780: 60S ribosomal protein L38 [K02923]
- TTHERM_00526400: 60S ribosomal protein L39 [K02924]
- TTHERM_000113179: ubiquitin-like Rad60 SUMO-like protein [K02927]
- TTHERM_00339620: ubiquitin/ribosomal fusion protein, putative [K02927]
- TTHERM_00633150: 60S ribosomal protein L36a [K02929]
- TTHERM_00636970: 60S acidic ribosomal protein P0 [K02941]
- TTHERM_00837950: 60S acidic ribosomal protein [K02942]
- TTHERM_01005320: 60S acidic ribosomal protein [K02942]
- TTHERM_00474970: 60S acidic ribosomal protein [K02943]
- TTHERM_00637400: 50S ribosomal protein L3 [K02906]
- TTHERM_00564280: 50S ribosomal protein L4 [K02926]
- TTHERM_000585349: ribosomal protein L11, amine-terminal domain protein [K02867]
- TTHERM_00918510: ribosomal protein L7/L12 carboxy-terminal domain protein [K02935]
- TTHERM_001207659: 50S ribosomal protein L13 [K02871]
- TTHERM_00136240: ribosomal protein L15, putative [K02876]
- TTHERM_00106969: 50S ribosomal protein L17 [K02879]
- TTHERM_01034460: 50S ribosomal protein L20 [K02887]
- TTHERM_00280990: 50S ribosomal protein L21 [K02888]
- TTHERM_00697420: 50S ribosomal protein L24 [K02895]
- TTHERM_00140980: ribosomal protein L28 [K02902]
- TTHERM_01013180: 50S ribosomal protein L33 [K02913]
- TTHERM_000446568: 50S ribosomal protein L36 [K02919]
- TTHERM_00316160: ribosomal protein L27 [K17422]
- TTHERM_00016270: ribosomal protein L51/S25/CI-B8 domain protein [K17424]
- TTHERM_00160960: 39-S ribosomal protein L47 [K17428]
- TTHERM_00616380: large subunit ribosomal protein [K17430]
- TTHERM_00455100: hypothetical protein [K17435]
- TTHERM_00624880: peptidyl-tRNA hydrolase [K15033; EC 3.1.1.29]

The pathway described above: Ribosome - Tetrahymena thermophila
KEGG pathway tet03010
Class: Genetic Information Processing > Translation
